EMBL GEMs Treponema phagedenis 4A: Nucleotide Metabolism
Organism: Treponema phagedenis 4A
3 reactions and 3 genes.
The model file names no subsystems; reactions are grouped by the subsystem or pathway that their identifiers have in BiGG, VMH, KEGG or MetaCyc, so a group may be only a fragment of its pathway.

reaction | equation | compartment | EC | gene rule | PMID
Adenylate kinase (Inorganic triphosphate) | AMP + Inorganic triphosphate <-> ADP + Diphosphate | cytosol | 2.7.4.3 | FUT79_RS08710 | -
CMP deaminase | CMP + H+ + H2O -> Ammonium + UMP | cytosol | 3.5.4.12 | FUT79_RS03825 | -
CTP synthase  NH3 | ATP + Ammonium + UTP -> ADP + CTP + 2 H+ + Phosphate | cytosol | 6.3.4.2 | FUT79_RS01585 | -

Genes: FUT79_RS08710, FUT79_RS03825, FUT79_RS01585